A KEGG organism pathway
Organism: Oreochromis niloticus (Nile tilapia) (Eukaryotes > Animals > Fishes > other Teleostei)
Projected from a reference pathway through KEGG orthologs, so not all of it need apply to this organism.

## Reactions
- Phosphatidylcholine => Linoleate. Phosphatidylcholine + H2O <=> 1-Acyl-sn-glycero-3-phosphocholine + Linoleate (R07064, EC 3.1.1.4). Catalysed by secretory phospholipase A2: proca1 (100693941), pla2g10 (100698203), 100702365, pla2g12a (100703555), 100705146, pla2g12b (100706532), pla2g1b (100708891), 102080676, pla2g3 (102082601); phospholipase B1, membrane-associated: plb1 (100692607), si:dkey-177p2.18 (102081001), 102081816; cytosolic phospholipase A2: 100690648, pla2g4ab (100694325), 102081065; calcium-independent phospholipase A2: pla2g6 (100690511); HRAS-like suppressor 3: 100692627, 100702261, 100709402, 100712009.
- Linoleate => 9(10)-EpOME. Linoleate + Oxygen + NADPH + H+ <=> 9(10)-EpOME + NADP+ + H2O (R07055, EC 1.14.14.1). Catalysed by cytochrome P450 family 2 subfamily J: 100699361, 100699634, 100699898, 100700165, 100700439, 100700441, 100700978, 100701255, 100701799, 109194408, 109196838, 109196840; cytochrome P450 family 3 subfamily A: 100700506, 100700772, 100702245, 100702592, 100703397, 100703674, 102077052.
- Linoleate => 12(13)-EpOME. Linoleate + Oxygen + NADPH + H+ <=> 12(13)-EpOME + NADP+ + H2O (R07056, EC 1.14.14.1). Catalysed by cytochrome P450 family 2 subfamily J: 100699361, 100699634, 100699898, 100700165, 100700439, 100700441, 100700978, 100701255, 100701799, 109194408, 109196838, 109196840; cytochrome P450 family 3 subfamily A: 100700506, 100700772, 100702245, 100702592, 100703397, 100703674, 102077052.

Name of this pathway: Linoleic acid metabolism - Oreochromis niloticus (Nile tilapia)
KEGG pathway onl00591
Class: Metabolism > Lipid metabolism
